Pathway: Valine, leucine and isoleucine degradation - Bombus vancouverensis nearcticus
KEGG pathway bvan00280
Organism: Bombus vancouverensis nearcticus (Eukaryotes > Animals > Insects > Hymenoptera)
Derived from the reference map by orthology, which does not show that the pathway is active here.
Class: Metabolism > Amino acid metabolism

## Leucine degradation, leucine => acetoacetate + acetyl-CoA (module M00036, complete in this genome)
(1) L-Leucine <=> 4-Methyl-2-oxopentanoate. L-Leucine + 2-Oxoglutarate <=> 4-Methyl-2-oxopentanoate + L-Glutamate (R01090, EC 2.6.1.42). Catalysed by branched-chain amino acid aminotransferase: Bcat (117160093).
(2) 4-Methyl-2-oxopentanoate + Enzyme N6-(lipoyl)lysine => [Dihydrolipoyllysine-residue (2-methylpropanoyl)transferase] S-(3-methylbutanoyl)dihydrolipoyllysine. 4-Methyl-2-oxopentanoate + Thiamin diphosphate <=> 3-Methyl-1-hydroxybutyl-ThPP + CO2 (R07601, EC 1.2.4.4). Catalysed by 2-oxoisovalerate dehydrogenase E1 component subunit alpha: BckdhA (117156310); 2-oxoisovalerate dehydrogenase E1 component subunit beta: BckdhB (117164754). Then: 3-Methyl-1-hydroxybutyl-ThPP + Enzyme N6-(lipoyl)lysine <=> [Dihydrolipoyllysine-residue (2-methylpropanoyl)transferase] S-(3-methylbutanoyl)dihydrolipoyllysine + Thiamin diphosphate (R07602, EC 1.2.4.4). Catalysed by 2-oxoisovalerate dehydrogenase E1 component subunit alpha: BckdhA; 2-oxoisovalerate dehydrogenase E1 component subunit beta: BckdhB.
(3) [Dihydrolipoyllysine-residue (2-methylpropanoyl)transferase] S-(3-methylbutanoyl)dihydrolipoyllysine => 3-Methylbutanoyl-CoA + Enzyme N6-(dihydrolipoyl)lysine. 3-Methylbutanoyl-CoA + Enzyme N6-(dihydrolipoyl)lysine <=> CoA + [Dihydrolipoyllysine-residue (2-methylpropanoyl)transferase] S-(3-methylbutanoyl)dihydrolipoyllysine (R04097, EC 2.3.1.168). Catalysed by 2-oxoisovalerate dehydrogenase E2 component (dihydrolipoyl transacylase): Dbct (117161404).
(4) Enzyme N6-(dihydrolipoyl)lysine => Enzyme N6-(lipoyl)lysine. Enzyme N6-(dihydrolipoyl)lysine + NAD+ <=> Enzyme N6-(lipoyl)lysine + NADH + H+ (R07618, EC 1.8.1.4). Catalysed by dihydrolipoyl dehydrogenase: 117156978.
(5) From the product of step 3: 3-Methylbutanoyl-CoA => 3-Methylcrotonyl-CoA. 3-Methylbutanoyl-CoA + FAD <=> 3-Methylcrotonyl-CoA + FADH2 (R04095, EC 1.3.8.4, 1.3.8.7). Catalysed by acyl-CoA dehydrogenase: Mcad (117153641); isovaleryl-CoA dehydrogenase: 117158533.
(6) 3-Methylcrotonyl-CoA => 3-Methylglutaconyl-CoA. ATP + 3-Methylcrotonyl-CoA + HCO3- <=> ADP + Orthophosphate + 3-Methylglutaconyl-CoA (R04138, EC 6.4.1.4). Catalysed by 3-methylcrotonyl-CoA carboxylase alpha subunit: Mccc1 (117158559); 3-methylcrotonyl-CoA carboxylase beta subunit: Mccc2 (117155574).
(7) 3-Methylglutaconyl-CoA <=> (S)-3-Hydroxy-3-methylglutaryl-CoA. (S)-3-Hydroxy-3-methylglutaryl-CoA <=> 3-Methylglutaconyl-CoA + H2O (R02085, EC 4.2.1.18). Catalysed by methylglutaconyl-CoA hydratase: 117156576.
(8) (S)-3-Hydroxy-3-methylglutaryl-CoA => Acetoacetate. (S)-3-Hydroxy-3-methylglutaryl-CoA <=> Acetyl-CoA + Acetoacetate (R01360, EC 4.1.3.4). Catalysed by hydroxymethylglutaryl-CoA lyase: Hmgcl (117164371).

## Further reactions
3-Methyl-2-oxobutanoic acid + Thiamin diphosphate => 2-Methyl-1-hydroxypropyl-ThPP. 3-Methyl-2-oxobutanoic acid + Thiamin diphosphate <=> 2-Methyl-1-hydroxypropyl-ThPP + CO2 (R07599, EC 1.2.4.4). Catalysed by 2-oxoisovalerate dehydrogenase E1 component subunit alpha: BckdhA; 2-oxoisovalerate dehydrogenase E1 component subunit beta: BckdhB.
2-Methyl-1-hydroxypropyl-ThPP + Enzyme N6-(lipoyl)lysine <=> [Dihydrolipoyllysine-residue (2-methylpropanoyl)transferase] S-(2-methylpropanoyl)dihydrolipoyllysine + Thiamin diphosphate (R07600, EC 1.2.4.4). Catalysed by 2-oxoisovalerate dehydrogenase E1 component subunit alpha: BckdhA; 2-oxoisovalerate dehydrogenase E1 component subunit beta: BckdhB.
(S)-3-Methyl-2-oxopentanoic acid + Thiamin diphosphate => 2-Methyl-1-hydroxybutyl-ThPP. (S)-3-Methyl-2-oxopentanoic acid + Thiamin diphosphate <=> 2-Methyl-1-hydroxybutyl-ThPP + CO2 (R07603, EC 1.2.4.4). Catalysed by 2-oxoisovalerate dehydrogenase E1 component subunit alpha: BckdhA; 2-oxoisovalerate dehydrogenase E1 component subunit beta: BckdhB.
Enzyme N6-(lipoyl)lysine + 2-Methyl-1-hydroxybutyl-ThPP => [Dihydrolipoyllysine-residue (2-methylpropanoyl)transferase] S-(2-methylbutanoyl)dihydrolipoyllysine + Thiamin diphosphate. 2-Methyl-1-hydroxybutyl-ThPP + Enzyme N6-(lipoyl)lysine <=> [Dihydrolipoyllysine-residue (2-methylpropanoyl)transferase] S-(2-methylbutanoyl)dihydrolipoyllysine + Thiamin diphosphate (R07604, EC 1.2.4.4). Catalysed by 2-oxoisovalerate dehydrogenase E1 component subunit alpha: BckdhA; 2-oxoisovalerate dehydrogenase E1 component subunit beta: BckdhB.
[Dihydrolipoyllysine-residue (2-methylpropanoyl)transferase] S-(2-methylbutanoyl)dihydrolipoyllysine => (S)-2-Methylbutanoyl-CoA + Enzyme N6-(dihydrolipoyl)lysine. (S)-2-Methylbutanoyl-CoA + Enzyme N6-(dihydrolipoyl)lysine <=> CoA + [Dihydrolipoyllysine-residue (2-methylpropanoyl)transferase] S-(2-methylbutanoyl)dihydrolipoyllysine (R03174, EC 2.3.1.168). Catalysed by 2-oxoisovalerate dehydrogenase E2 component (dihydrolipoyl transacylase): Dbct.
(S)-2-Methylbutanoyl-CoA => 2-Methylbut-2-enoyl-CoA. (S)-2-Methylbutanoyl-CoA + Acceptor <=> 2-Methylbut-2-enoyl-CoA + Reduced acceptor (R03172, EC 1.3.8.1, 1.3.8.5, 1.3.8.7). Catalysed by butyryl-CoA dehydrogenase: Arc42 (117155711); acyl-CoA dehydrogenase: Mcad; short-chain 2-methylacyl-CoA dehydrogenase: 117166325.
2-Methylbut-2-enoyl-CoA => (2S,3S)-3-Hydroxy-2-methylbutanoyl-CoA. (2S,3S)-3-Hydroxy-2-methylbutanoyl-CoA <=> 2-Methylbut-2-enoyl-CoA + H2O (R04204, EC 4.2.1.17). Catalysed by enoyl-CoA hydratase: Echs1 (117154398); enoyl-CoA hydratase / long-chain 3-hydroxyacyl-CoA dehydrogenase: Mtpalpha (117156743).
(2S,3S)-3-Hydroxy-2-methylbutanoyl-CoA <=> 2-Methylacetoacetyl-CoA. (2S,3S)-3-Hydroxy-2-methylbutanoyl-CoA + NAD+ <=> 2-Methylacetoacetyl-CoA + NADH + H+ (R04203, EC 1.1.1.178, 1.1.1.35). Catalysed by 3-hydroxyacyl-CoA dehydrogenase / 3-hydroxy-2-methylbutyryl-CoA dehydrogenase: scu (117153343), 117156912.
2-Methylacetoacetyl-CoA => Propanoyl-CoA + Acetyl-CoA. Propanoyl-CoA + Acetyl-CoA <=> CoA + 2-Methylacetoacetyl-CoA (R00927, EC 2.3.1.16). Catalysed by acetyl-CoA acyltransferase 2: yip2 (117158495); acetyl-CoA acyltransferase: Mtpbeta (117166441).
Acetyl-CoA <=> Acetoacetyl-CoA. 2 Acetyl-CoA <=> CoA + Acetoacetyl-CoA (R00238, EC 2.3.1.16, 2.3.1.9). Catalysed by acetyl-CoA C-acetyltransferase: Acat1 (117155215), Acat2 (117157598); acetyl-CoA acyltransferase 2: yip2; acetyl-CoA acyltransferase: Mtpbeta.
Acetyl-CoA + Acetoacetyl-CoA => (S)-3-Hydroxy-3-methylglutaryl-CoA. (S)-3-Hydroxy-3-methylglutaryl-CoA + CoA <=> Acetyl-CoA + H2O + Acetoacetyl-CoA (R01978, EC 2.3.3.10). Catalysed by hydroxymethylglutaryl-CoA synthase: Hmgs (117156211).
[Dihydrolipoyllysine-residue (2-methylpropanoyl)transferase] S-(2-methylpropanoyl)dihydrolipoyllysine => 2-Methylpropanoyl-CoA + Enzyme N6-(dihydrolipoyl)lysine. 2-Methylpropanoyl-CoA + Enzyme N6-(dihydrolipoyl)lysine <=> CoA + [Dihydrolipoyllysine-residue (2-methylpropanoyl)transferase] S-(2-methylpropanoyl)dihydrolipoyllysine (R02662, EC 2.3.1.168). Catalysed by 2-oxoisovalerate dehydrogenase E2 component (dihydrolipoyl transacylase): Dbct.
2-Methylpropanoyl-CoA => 2-Methylprop-2-enoyl-CoA. 2-Methylpropanoyl-CoA + Acceptor <=> 2-Methylprop-2-enoyl-CoA + Reduced acceptor (R02661, EC 1.3.8.1, 1.3.8.5, 1.3.8.7). Catalysed by butyryl-CoA dehydrogenase: Arc42; acyl-CoA dehydrogenase: Mcad; short-chain 2-methylacyl-CoA dehydrogenase: 117166325.
2-Methylprop-2-enoyl-CoA => (S)-3-Hydroxyisobutyryl-CoA. 2-Methylprop-2-enoyl-CoA + H2O <=> (S)-3-Hydroxyisobutyryl-CoA (R04224, EC 4.2.1.17). Catalysed by enoyl-CoA hydratase: Echs1; enoyl-CoA hydratase / long-chain 3-hydroxyacyl-CoA dehydrogenase: Mtpalpha.
(S)-3-Hydroxyisobutyryl-CoA => (S)-3-Hydroxyisobutyrate. (S)-3-Hydroxyisobutyryl-CoA + H2O <=> CoA + (S)-3-Hydroxyisobutyrate (R05064, EC 3.1.2.4). Catalysed by 3-hydroxyisobutyryl-CoA hydrolase: Hibch (117160472).
(S)-3-Hydroxyisobutyrate <=> (S)-Methylmalonate semialdehyde. (S)-3-Hydroxyisobutyrate + NAD+ <=> (S)-Methylmalonate semialdehyde + NADH + H+ (R05066, EC 1.1.1.31). Catalysed by 3-hydroxyisobutyrate/3-hydroxypropionate dehydrogenase: 117164617.
(S)-Methylmalonate semialdehyde => Methylmalonate. (S)-Methylmalonate semialdehyde + NAD+ + H2O <=> Methylmalonate + NADH + H+ (R03869, EC 1.2.1.3). Catalysed by aldehyde dehydrogenase (NAD+): 117161329, Aldh (117161878); aldehyde dehydrogenase family 7 member A1: Aldh7A1 (117163584).
3-Methylcrotonyl-CoA <=> 3-Hydroxyisovaleryl-CoA. 3-Hydroxyisovaleryl-CoA <=> 3-Methylcrotonyl-CoA + H2O (R04137, EC 4.2.1.17). Catalysed by enoyl-CoA hydratase: Echs1; enoyl-CoA hydratase / long-chain 3-hydroxyacyl-CoA dehydrogenase: Mtpalpha.
Acetoacetate <=> Acetoacetyl-CoA. Succinyl-CoA + Acetoacetate <=> Succinate + Acetoacetyl-CoA (R00410, EC 2.8.3.5). Catalysed by 3-oxoacid CoA-transferase: SCOT (117154642).
L-Valine <=> 3-Methyl-2-oxobutanoic acid. L-Valine + 2-Oxoglutarate <=> 3-Methyl-2-oxobutanoic acid + L-Glutamate (R01214, EC 2.6.1.42). Catalysed by branched-chain amino acid aminotransferase: Bcat.
(R)-3-Amino-2-methylpropanoate <=> 2-Methyl-3-oxopropanoate. (R)-3-Amino-2-methylpropanoate + Pyruvate <=> 2-Methyl-3-oxopropanoate + L-Alanine (R02050, EC 2.6.1.40). Catalysed by alanine-glyoxylate transaminase / (R)-3-amino-2-methylpropionate-pyruvate transaminase: 117166801.
2-Methyl-3-oxopropanoate => Propanoyl-CoA. 2-Methyl-3-oxopropanoate + CoA + NAD+ <=> Propanoyl-CoA + CO2 + NADH + H+ (R00922, EC 1.2.1.27). Catalysed by malonate-semialdehyde dehydrogenase (acetylating) / methylmalonate-semialdehyde dehydrogenase: 117154683.
L-Isoleucine <=> (S)-3-Methyl-2-oxopentanoic acid. L-Isoleucine + 2-Oxoglutarate <=> (S)-3-Methyl-2-oxopentanoic acid + L-Glutamate (R02199, EC 2.6.1.42). Catalysed by branched-chain amino acid aminotransferase: Bcat.
L-3-Aminoisobutanoate <=> (S)-Methylmalonate semialdehyde. L-3-Aminoisobutanoate + 2-Oxoglutarate <=> (S)-Methylmalonate semialdehyde + L-Glutamate (R04188, EC 2.6.1.22). Catalysed by 4-aminobutyrate aminotransferase / (S)-3-amino-2-methylpropionate transaminase: Gabat (117159940), 117165809.

## Modules complete in this genome
Leucine degradation, leucine => acetoacetate + acetyl-CoA (M00036)
